Phospholipid metabolism in Amphilophus citrinellus

Class: Lipid metabolism. Proteins placed by automatic annotation (unreviewed entries).

Member: phosphatidate phosphatase (EC 3.1.3.4); diacylglycerol diphosphate phosphatase (EC 3.6.1.75); 2-lysophosphatidate phosphatase (EC 3.1.3.106). Genes: ENSACIG00000015181.1 (A0A3Q0S3U2)
  a 1,2-diacyl-sn-glycero-3-phosphate + H2O = a 1,2-diacyl-sn-glycerol + phosphate [RHEA:27429]
  (9Z)-octadecenoyl-sn-glycero-3-phosphate + H2O = (9Z-octadecenoyl)-glycerol + phosphate [RHEA:50884]
  sphing-4-enine 1-phosphate + H2O = sphing-4-enine + phosphate [RHEA:27518]
  N-(octanoyl)-sphing-4-enine-1-phosphate + H2O = N-octanoylsphing-4-enine + phosphate [RHEA:62040]
  1,2-di-(9Z-octadecenoyl)-sn-glycero-3-phosphate + H2O = 1,2-di-(9Z-octadecenoyl)-sn-glycerol + phosphate [RHEA:43244]
  an N-acylsphing-4-enine 1-phosphate + H2O = an N-acylsphing-4-enine + phosphate [RHEA:33743]
  1,2-dihexadecanoyl-sn-glycero-3-phosphate + H2O = 1,2-dihexadecanoyl-sn-glycerol + phosphate [RHEA:43236]
  N-(9Z-octadecenoyl)-ethanolamine phosphate + H2O = N-(9Z-octadecenoyl) ethanolamine + phosphate [RHEA:62160]
  a monoacyl-sn-glycero-3-phosphate + H2O = a monoacylglycerol + phosphate [RHEA:46736]
  a 1,2-diacyl-sn-glycerol 3-diphosphate + H2O = a 1,2-diacyl-sn-glycero-3-phosphate + phosphate + H(+) [RHEA:27449]
  1-(9Z-octadecenoyl)-sn-glycero-3-phosphate + H2O = 1-(9Z-octadecenoyl)-sn-glycerol + phosphate [RHEA:39835]
  a 1-acyl-sn-glycero-3-phosphate + H2O = a 1-acyl-sn-glycerol + phosphate [RHEA:33155]
  1-hexadecanoyl-2-(9Z-octadecenoyl)-sn-glycero-3-phosphate + H2O = 1-hexadecanoyl-2-(9Z-octadecenoyl)-sn-glycerol + phosphate [RHEA:41255]
Member: phosphatidate phosphatase (EC 3.1.3.4); diacylglycerol diphosphate phosphatase (EC 3.6.1.75); 2-lysophosphatidate phosphatase (EC 3.1.3.106). Genes: ENSACIG00000004759.1 (A0A3Q0R7M3)
  a 1,2-diacyl-sn-glycero-3-phosphate + H2O = a 1,2-diacyl-sn-glycerol + phosphate [RHEA:27429]
  N-(9Z-octadecenoyl)-ethanolamine phosphate + H2O = N-(9Z-octadecenoyl) ethanolamine + phosphate [RHEA:62160]
  a monoacyl-sn-glycero-3-phosphate + H2O = a monoacylglycerol + phosphate [RHEA:46736]
  1,2-dihexadecanoyl-sn-glycero-3-phosphate + H2O = 1,2-dihexadecanoyl-sn-glycerol + phosphate [RHEA:43236]
  1,2-di-(9Z-octadecenoyl)-sn-glycero-3-phosphate + H2O = 1,2-di-(9Z-octadecenoyl)-sn-glycerol + phosphate [RHEA:43244]
  (9Z)-octadecenoyl-sn-glycero-3-phosphate + H2O = (9Z-octadecenoyl)-glycerol + phosphate [RHEA:50884]
  N-(octanoyl)-sphing-4-enine-1-phosphate + H2O = N-octanoylsphing-4-enine + phosphate [RHEA:62040]
  an N-acylsphing-4-enine 1-phosphate + H2O = an N-acylsphing-4-enine + phosphate [RHEA:33743]
  sphing-4-enine 1-phosphate + H2O = sphing-4-enine + phosphate [RHEA:27518]
  1-(9Z-octadecenoyl)-sn-glycero-3-phosphate + H2O = 1-(9Z-octadecenoyl)-sn-glycerol + phosphate [RHEA:39835]
  a 1,2-diacyl-sn-glycerol 3-diphosphate + H2O = a 1,2-diacyl-sn-glycero-3-phosphate + phosphate + H(+) [RHEA:27449]
  1-hexadecanoyl-2-(9Z-octadecenoyl)-sn-glycero-3-phosphate + H2O = 1-hexadecanoyl-2-(9Z-octadecenoyl)-sn-glycerol + phosphate [RHEA:41255]
  a 1-acyl-sn-glycero-3-phosphate + H2O = a 1-acyl-sn-glycerol + phosphate [RHEA:33155]
Other members. Genes: ENSACIG00000003850.1 (A0A3Q0QZ48), ENSACIG00000006411.1 (A0A3Q0R7V8), ENSACIG00000004624.1 (A0A3Q0R9Z0), ENSACIG00000009412.1 (A0A3Q0RP61), ENSACIG00000014086.1 (A0A3Q0S5L3)
